Glycolysis in Methanosarcina flavescens

Class: Carbohydrate degradation. Proteins placed by automatic annotation (unreviewed entries).

Sub-pathway: D-glyceraldehyde 3-phosphate and glycerone phosphate from D-glucose
Step 2 of 4: glucose-6-phosphate isomerase (EC 5.3.1.9). Genes: AOB57_009810 (A0A660HUA1), AOB57_010535 (A0A660HVZ8)
  alpha-D-glucose 6-phosphate = beta-D-fructose 6-phosphate [RHEA:11816]

Sub-pathway: D-glyceraldehyde 3-phosphate from glycerone phosphate
Step 1 of 1: triose-phosphate isomerase (EC 5.3.1.1). Genes: tpiA (AOB57_008155, A0A660HSX0)
  D-glyceraldehyde 3-phosphate = dihydroxyacetone phosphate [RHEA:18585]

Sub-pathway: pyruvate from D-glyceraldehyde 3-phosphate
Step 1 of 5: glyceraldehyde-3-phosphate dehydrogenase (phosphorylating) (EC 1.2.1.12); glyceraldehyde-3-phosphate dehydrogenase (NAD(P)(+)) (phosphorylating) (EC 1.2.1.59). Genes: gap (AOB57_000070, A0A660HNF1)
  D-glyceraldehyde 3-phosphate + phosphate + NAD(+) = (2R)-3-phospho-glyceroyl phosphate + NADH + H(+) [RHEA:10300]
  D-glyceraldehyde 3-phosphate + phosphate + NADP(+) = (2R)-3-phospho-glyceroyl phosphate + NADPH + H(+) [RHEA:10296]
Step 2 of 5: phosphoglycerate kinase (EC 2.7.2.3). Genes: pgk (AOB57_011230, A0A660HTN4)
  (2R)-3-phosphoglycerate + ATP = (2R)-3-phospho-glyceroyl phosphate + ADP [RHEA:14801]
Step 3 of 5: phosphoglycerate mutase (2,3-diphosphoglycerate-dependent) (EC 5.4.2.11); phosphoglycerate mutase (2,3-diphosphoglycerate-independent) (EC 5.4.2.12). Genes: gpmI (AOB57_006655, A0A660HS15), apgM (AOB57_008870, A0A660HSL2), gpmA (AOB57_014175, A0A660HV57)
  (2R)-2-phosphoglycerate = (2R)-3-phosphoglycerate [RHEA:15901]
Step 4 of 5: phosphopyruvate hydratase (EC 4.2.1.11). Genes: eno (AOB57_013320, A0A660HUR3)
  (2R)-2-phosphoglycerate = phosphoenolpyruvate + H2O [RHEA:10164]
Step 5 of 5: pyruvate kinase (EC 2.7.1.40). Genes: pyk (AOB57_003895, A0A660HQ89)
  pyruvate + ATP = phosphoenolpyruvate + ADP + H(+) [RHEA:18157]

Not placed at a step:
Member: ADP-specific phosphofructokinase (EC 2.7.1.146). Genes: pfkC (AOB57_011165, A0A660HU76)
  beta-D-fructose 6-phosphate + ADP = beta-D-fructose 1,6-bisphosphate + AMP + H(+) [RHEA:20105]
